Organism: Hordeum vulgare
Source: MapMan bin assignment (PLAZA 5.0)

Genes assigned to this bin (1):
- Horvu_MOREX_5H01G356100

MapMan bin: Amino acid metabolism > degradation > lysine > piperideine-6-carboxylate dehydrogenase
Identifier: 4.2.4.2
Parent bin: Amino acid metabolism > degradation > lysine
